Organism: Psychroflexus halocasei. Proteins placed by automatic annotation (unreviewed entries).

Other members. Genes: efp (SAMN05421540_104107, A0A1H3ZLL6)

Pathway: polypeptide chain elongation (protein biosynthesis) in Psychroflexus halocasei.
